MapMan bin: Photosynthesis > photophosphorylation > photosystem I > assembly and maintenance
Species: Capsicum annuum
Database: MapMan bin assignment (PLAZA 5.0)
Identifier: 1.1.4.3
Parent bin: Photosynthesis > photophosphorylation > photosystem I
Child terms with annotated genes: Photosynthesis > photophosphorylation > photosystem I > assembly and maintenance > assembly factor (HCF101) (1); Photosynthesis > photophosphorylation > photosystem I > assembly and maintenance > assembly factor (PPD1) (1); Photosynthesis > photophosphorylation > photosystem I > assembly and maintenance > assembly factor (YCF4) (1); Photosynthesis > photophosphorylation > photosystem I > assembly and maintenance > assembly factor (PYG7) (1); Photosynthesis > photophosphorylation > photosystem I > assembly and maintenance > assembly factor (PSA2) (1); Photosynthesis > photophosphorylation > photosystem I > assembly and maintenance > assembly factor (PSA3) (2)

Photosynthesis > photophosphorylation > photosystem I > assembly and maintenance > assembly factor (HCF101) (1):
CAN.G1710.9

Photosynthesis > photophosphorylation > photosystem I > assembly and maintenance > assembly factor (PPD1) (1):
- CAN.G504.78

Photosynthesis > photophosphorylation > photosystem I > assembly and maintenance > assembly factor (YCF4) (1):
- CAN.G3.24

Photosynthesis > photophosphorylation > photosystem I > assembly and maintenance > assembly factor (PYG7) (1):
CAN.G61.29

Photosynthesis > photophosphorylation > photosystem I > assembly and maintenance > assembly factor (PSA2) (1):
- CAN.G140.24

Photosynthesis > photophosphorylation > photosystem I > assembly and maintenance > assembly factor (PSA3) (2):
- CAN.G685.18
- CAN.G473.120
